phaeogem Aureococcus anophagefferens: Entner-Doudoroff pathway II (non-phosphorylative)
Organism: Aureococcus anophagefferens
4 reactions and 17 genes.

1. 2-Phospho-D-glycerate hydro-lyase (2PGADEHYDRAT-RXN)
   2-phospho-D-glycerate <=> phosphoenolpyruvate + H2O  (cytosol)
   Genes: (EGB08333) or (EGB09778) or (EGB04440) or (EGB13011)

2. ATP:pyruvate O2-phosphotransferase (PEPDEPHOS-RXN)
   H+ + phosphoenolpyruvate + ADP => pyruvate + ATP  (cytosol)
   Genes: (EGB09412 and EGB08740) or (EGB05557) or (EGB06755 and EGB09670) or (EGB05272) or (EGB10034) or (EGB13191)

3. glucose 1-dehydrogenase (NADP+) (GLUCOSE-1-DEHYDROGENASE-NADP+-RXN)
   D-glucopyranose + NADP+ => D-glucono-1,5-lactone + NADPH + H+  (cytosol)
   Genes: EGB13092

4. D-Glucono-1,5-lactone lactonohydrolase (GLUCONOLACT-RXN)
   D-glucono-1,5-lactone + H2O => H+ + D-gluconate  (cytosol)
   Genes: (EGB10679) or (EGB05239) or (EGB01988) or (EGB07054)